Membrane Metabolism in Rhodomicrobium vannielii ATCC 17100
Subsystem of EMBL GEMs Rhodomicrobium vannielii ATCC 17100, a genome-scale metabolic model of Rhodomicrobium vannielii ATCC 17100. It holds 9 reactions and 1 gene.
The model file names no subsystems; reactions are grouped by the subsystem or pathway that their identifiers have in BiGG, VMH, KEGG or MetaCyc, so a group may be only a fragment of its pathway.

reaction | equation | compartment | EC | gene rule | PMID
FASm220 | 3 H+ + (S)-Methylmalonyl-CoA + 2 NADPH + Arachidic acid -> CO2 + CoA + H2O + 2 NADP+ + Methyl behenic acid | cytosol | - | WP_013419590.1 | -
FASm240 | 3 H+ + (S)-Methylmalonyl-CoA + 2 NADPH + Methyl behenic acid -> CO2 + CoA + H2O + 2 NADP+ + Dimethyl lignoceric acid | cytosol | - | WP_013419590.1 | -
FASm260 | 3 H+ + (S)-Methylmalonyl-CoA + 2 NADPH + Dimethyl lignoceric acid -> CO2 + CoA + H2O + 2 NADP+ + Tri-methyl hexacosanoate | cytosol | - | WP_013419590.1 | -
FASm280 | 3 H+ + (S)-Methylmalonyl-CoA + 2 NADPH + Tri-methyl hexacosanoate -> CO2 + CoA + H2O + 2 NADP+ + Tetra-methyl octacosanoate | cytosol | - | WP_013419590.1 | -
PDIMAS | 2 H+ + 2 Tetra-methyl octacosanoate + Phthiocerol A -> 2 H2O + Phthiocerol dimycocerosate A (Mtb) | cytosol | - | - | -
PREPTHS | 14 H+ + 2 Malonyl-CoA + 2 (S)-Methylmalonyl-CoA + 10 NADPH + Eicosanoyl-ACP (n-C20:0) -> 2 CO2 + 4 CoA + 5 H2O + 10 NADP+ + Phthiocerol precursor bound ACP | cytosol | - | - | -
PREPHACPH | H2O + Phthiocerol precursor bound ACP -> Acyl carrier protein + H+ + Phthiocerol precursor | cytosol | - | - | -
PHTHDLS | H+ + Phthiocerol precursor -> CO2 + Phthiodolone | cytosol | - | - | -
PHTHS | S-Adenosyl-L-methionine + NADPH + Phthiodolone -> S-Adenosyl-L-homocysteine + NADP+ + Phthiocerol A | cytosol | - | - | -